Glycerolipid metabolism - Salvelinus sp. IW2-2015 (Arctic char)
KEGG pathway salp00561
Organism: Salvelinus sp. IW2-2015 (Arctic char) (Eukaryotes > Animals > Fishes > other Teleostei)
Projected from a reference pathway through KEGG orthologs, so not all of it need apply to this organism.
Class: Metabolism > Lipid metabolism

Triacylglycerol biosynthesis (module M00089, complete in this genome):
(1) sn-Glycerol 3-phosphate => 1-Acyl-sn-glycerol 3-phosphate. sn-Glycerol 3-phosphate + Acyl-CoA <=> 1-Acyl-sn-glycerol 3-phosphate + CoA (R00851, EC 2.3.1.15). Catalysed by glycerol-3-phosphate O-acyltransferase 1/2: gpat2 (111957379), gpam (111978068); glycerol-3-phosphate O-acyltransferase 3/4: 111957965, 111958083, 111961404, 111974004, 111974627, 111981297, 111982119.
(2) 1-Acyl-sn-glycerol 3-phosphate => Phosphatidate. Phosphatidate + CoA <=> 1-Acyl-sn-glycerol 3-phosphate + Acyl-CoA (R02241, EC 2.3.1.51). Catalysed by lysophosphatidate acyltransferase: 111961810, 111963839; lysocardiolipin and lysophospholipid acyltransferase: lclat1 (111968592); lysophospholipid acyltransferase 1/2: 111968891, mboat2b (111972720), mboat1 (111978364), 112068110; lysophosphatidic acid acyltransferase / lysophosphatidylinositol acyltransferase: agpat4 (111968075), 111971005, 111975994, 112070317; lysophosphatidiate acyltransferase: 111968112, 111978165.
(3) Phosphatidate => 1,2-Diacyl-sn-glycerol. Phosphatidate + H2O <=> 1,2-Diacyl-sn-glycerol + Orthophosphate (R02239, EC 3.1.3.4). Catalysed by phospholipid phosphatase: plpp2a (111953451), 111957262, 111958007, 111961293, 111972255, plpp3 (111972286), 111975039, 111975818, 111979439, 111980881, ppap2d (111981985), 112073223; phosphatidate phosphatase LPIN: lpin2 (111953280), 111962340, lpin1a (111963120), 111970446, 112080388; diacylglycerol diphosphate phosphatase / phosphatidate phosphatase: plpp5 (111970267), 111973731, 111977697, plpp4 (112067851).
(4) 1,2-Diacyl-sn-glycerol => Triacylglycerol. Triacylglycerol + CoA <=> 1,2-Diacyl-sn-glycerol + Acyl-CoA (R02251, EC 2.3.1.20). Catalysed by diacylglycerol O-acyltransferase 1: dgat1a (111954999), 111956178, 111962301; diacylglycerol O-acyltransferase 2: 111950522, 111951175, 111981045.

Acylglycerol degradation (module M00098, complete in this genome):
(1) Triacylglycerol => 1,2-Diacyl-sn-glycerol. Triacylglycerol + H2O <=> 1,2-Diacyl-sn-glycerol + Fatty acid (R02250, EC 3.1.1.3). Catalysed by bile salt-stimulated lipase: 111961561, 111964072; patatin-like phospholipase domain-containing protein 3: 111951406, 112067822, 112080664; patatin-like phospholipase domain-containing protein 2: 111957907, 112070263; hepatic triacylglycerol lipase: lipca (111974438); endothelial lipase: lipg (112069133).
(2) 1,2-Diacyl-sn-glycerol => 1-Acylglycerol. 1,2-Diacyl-sn-glycerol + H2O <=> 1-Acylglycerol + Fatty acid (R02687, EC 3.1.1.3). Catalysed by bile salt-stimulated lipase: 111961561, 111964072; patatin-like phospholipase domain-containing protein 3: 111951406, 112067822, 112080664; patatin-like phospholipase domain-containing protein 2: 111957907, 112070263; hepatic triacylglycerol lipase: lipca; endothelial lipase: lipg.
(3) 1-Acylglycerol => Glycerol. 1-Acylglycerol + H2O <=> Glycerol + Fatty acid (R01351, EC 3.1.1.23). Catalysed by acylglycerol lipase: 111966274, 111977135; abhydrolase domain-containing protein 16A: 111958986, 111964964.

Further reactions:
  Glycerol => sn-Glycerol 3-phosphate. ATP + Glycerol <=> ADP + sn-Glycerol 3-phosphate (R00847, EC 2.7.1.30). Catalysed by glycerol kinase: gk (112071060).
  1-Acylglycerol => 1-Acyl-sn-glycerol 3-phosphate. ATP + 1-Acylglycerol <=> ADP + 1-Acyl-sn-glycerol 3-phosphate (R02757, EC 2.7.1.94). Catalysed by acylglycerol kinase: 111952789, agk (111961030).
  1-Acylglycerol => 1,2-Diacyl-sn-glycerol. Acyl-CoA + 1-Acylglycerol <=> CoA + 1,2-Diacyl-sn-glycerol (R03755, EC 2.3.1.22). Catalysed by 2-acylglycerol O-acyltransferase 2: 111950228, 111981044, 112072501; 2-acylglycerol O-acyltransferase 1: 111960759, 111982555; DGAT1/2-independent enzyme synthesizing storage lipids: 111956321, 111979150.
  1,2-Diacyl-sn-glycerol => Phosphatidate. ATP + 1,2-Diacyl-sn-glycerol <=> ADP + Phosphatidate (R02240, EC 2.7.1.107). Catalysed by diacylglycerol kinase (ATP): 111949925, 111951332, 111951872, 111955773, 111956496, dgkb (111959132), 111959411, dgkh (111959536), 111960631, dgkzb (111962078), 111965130, 111965151, 111965633, 111967410, 111969219, 111973980, 111976210, 111977005.
  Digalactosyl-diacylglycerol => 1,2-Diacyl-3-beta-D-galactosyl-sn-glycerol. Digalactosyl-diacylglycerol + H2O <=> 1,2-Diacyl-3-beta-D-galactosyl-sn-glycerol + D-Galactose (R04470, EC 3.2.1.22). Catalysed by alpha-galactosidase: gla (111965884).
  Triacylglycerol => Fatty acid + 1,2-Diacyl-sn-glycerol. Glycerol + Fatty acid <=> Triacylglycerol (R01350, EC 3.1.1.34). Catalysed by lipoprotein lipase: 111952856, 111952857, 111975751, lpl2a (111975815).
  1-Acylglycerol => 1,2-Diacyl-sn-glycerol. 2,3-Dehydroacyl-CoA + 1-Acylglycerol <=> CoA + 1,2-Diacyl-sn-glycerol (R03756, EC 2.3.1.22). Catalysed by 2-acylglycerol O-acyltransferase 2: 111950228, 111981044, 112072501; 2-acylglycerol O-acyltransferase 1: 111960759, 111982555; DGAT1/2-independent enzyme synthesizing storage lipids: 111956321, 111979150.
  Glycerol <=> D-Glyceraldehyde. Glycerol + NAD+ <=> D-Glyceraldehyde + NADH + H+ (R01036, EC 1.1.1.21). Catalysed by aldehyde reductase: 111950663, 111951551.
  D-Glyceraldehyde <=> D-Glycerate. D-Glyceraldehyde + NAD+ + H2O <=> D-Glycerate + NADH + H+ (R01752, EC 1.2.1.3). Catalysed by aldehyde dehydrogenase (NAD+): 111950330, 111964887, 111967313, aldh16a1 (111980446), 112074184, 112074291; aldehyde dehydrogenase family 9 member A1: aldh9a1b (111956650), aldh9a1a.1 (111975454); aldehyde dehydrogenase family 7 member A1: aldh7a1 (111961923).
  D-Glycerate => 2-Phospho-D-glycerate. D-Glycerate + ATP <=> 2-Phospho-D-glycerate + ADP (R08572, EC 2.7.1.165). Catalysed by glycerate 2-kinase: glyctk (111969973).
  Glycerol <=> D-Glyceraldehyde. Glycerol + NADP+ <=> D-Glyceraldehyde + NADPH + H+ (R01041, EC 1.1.1.2, 1.1.1.21). Catalysed by alcohol dehydrogenase (NADP+): akr1a1a (111957378), 111971199, 111975629; aldehyde reductase: 111950663, 111951551.

Modules complete in this genome:
  Acylglycerol degradation (M00098)
  Triacylglycerol biosynthesis (M00089)
